Glutathione metabolism in Ewingella americana ATCC 33852

Class: Sulfur metabolism. Proteins placed by automatic annotation (unreviewed entries).

Member: glutathione gamma-glutamate hydrolase (EC 3.4.19.13); gamma-glutamyltransferase (EC 2.3.2.2). Genes: GEAM_2770 (A0A085G7C3)
  an S-substituted glutathione + H2O = an S-substituted L-cysteinylglycine + L-glutamate [RHEA:59468]
  an N-terminal (5-L-glutamyl)-[peptide] + an alpha-amino acid = 5-L-glutamyl amino acid + an N-terminal L-alpha-aminoacyl-[peptide] [RHEA:23904]
  glutathione + H2O = L-cysteinylglycine + L-glutamate [RHEA:28807]
